# Glutathione metabolism - Nitratidesulfovibrio liaohensis
KEGG pathway clih00480
Organism: Nitratidesulfovibrio liaohensis (Prokaryotes > Bacteria > Thermodesulfobacteriota > Nitratidesulfovibrio)
Derived from the reference map by orthology, which does not show that the pathway is active here.
Only part of this genome's gene assignments is listed here.
Class: Metabolism > Metabolism of other amino acids

[Reactions]
- Cys-Gly => Glycine + L-Cysteine. Cys-Gly + H2O <=> L-Cysteine + Glycine (R00899, EC 3.4.11.1). Catalysed by leucyl aminopeptidase: KPS_001829.
- R-S-Cysteinylglycine => S-Substituted L-cysteine + Glycine. R-S-Cysteinylglycine + H2O <=> S-Substituted L-cysteine + Glycine (R04951, EC 3.4.11.1). Catalysed by leucyl aminopeptidase: KPS_001829.
- NADP+ => NADPH. Isocitrate + NADP+ <=> 2-Oxoglutarate + CO2 + NADPH + H+ (R00267, EC 1.1.1.42). Catalysed by isocitrate dehydrogenase: icd (KPS_001985).
